L-isoleucine biosynthesis in Pseudoclavibacter chungangensis

Class: Amino-acid biosynthesis. Proteins placed by automatic annotation (unreviewed entries).

Sub-pathway: 2-oxobutanoate from L-threonine
Step 1 of 1: threonine ammonia-lyase (EC 4.3.1.19). Genes: F8O01_06550 (A0A7J5BWK6)
  L-threonine = 2-oxobutanoate + NH4(+) [RHEA:22108]

Sub-pathway: L-isoleucine from 2-oxobutanoate
Step 1 of 4: acetolactate synthase (EC 2.2.1.6). Genes: ilvN (F8O01_06320, A0A7J5BZG0), F8O01_06315 (A0A7J5C052)
  2 pyruvate + H(+) = (2S)-2-acetolactate + CO2 [RHEA:25249]
Step 2 of 4: ketol-acid reductoisomerase (NADP(+)) (EC 1.1.1.86); ketol-acid reductoisomerase [NAD(P)(+)] (EC 1.1.1.383). Genes: ilvC (F8O01_06325, A0A7J5BYW0)
  (2R)-2,3-dihydroxy-3-methylbutanoate + NADP(+) = (2S)-2-acetolactate + NADPH + H(+) [RHEA:22068]
  (2R,3R)-2,3-dihydroxy-3-methylpentanoate + NADP(+) = (S)-2-ethyl-2-hydroxy-3-oxobutanoate + NADPH + H(+) [RHEA:13493]
Step 3 of 4: dihydroxy-acid dehydratase (EC 4.2.1.9). Genes: ilvD (F8O01_06310, A0A7J5BYW5)
  (2R,3R)-2,3-dihydroxy-3-methylpentanoate = (S)-3-methyl-2-oxopentanoate + H2O [RHEA:27694]
  (2R)-2,3-dihydroxy-3-methylbutanoate = 3-methyl-2-oxobutanoate + H2O [RHEA:24809]
Step 4 of 4: branched-chain-amino-acid transaminase (EC 2.6.1.42). Genes: F8O01_17000 (A0A7J5BMC2)
  L-leucine + 2-oxoglutarate = 4-methyl-2-oxopentanoate + L-glutamate [RHEA:18321]
  L-isoleucine + 2-oxoglutarate = (S)-3-methyl-2-oxopentanoate + L-glutamate [RHEA:24801]
  L-valine + 2-oxoglutarate = 3-methyl-2-oxobutanoate + L-glutamate [RHEA:24813]
